# Lysine degradation - Arachidicoccus ginsenosidivorans
KEGG pathway agi00310
Organism: Arachidicoccus ginsenosidivorans (Prokaryotes > Bacteria > Bacteroidota > Arachidicoccus)
Derived from the reference map by orthology, which does not show that the pathway is active here.
Class: Metabolism > Amino acid metabolism

[Reactions]
- 5-Oxopentanoate <=> Glutarate. 5-Oxopentanoate + NAD+ + H2O <=> Glutarate + NADH + H+ (R02401, EC 1.2.1.20). Catalysed by succinate-semialdehyde dehydrogenase / glutarate-semialdehyde dehydrogenase: FSB73_00605.
- Crotonoyl-CoA => (S)-3-Hydroxybutanoyl-CoA. (S)-3-Hydroxybutanoyl-CoA <=> Crotonoyl-CoA + H2O (R03026, EC 4.2.1.17). Catalysed by 3-hydroxyacyl-CoA dehydrogenase / enoyl-CoA hydratase / 3-hydroxybutyryl-CoA epimerase: FSB73_05890.
- (S)-3-Hydroxybutanoyl-CoA <=> Acetoacetyl-CoA. (S)-3-Hydroxybutanoyl-CoA + NAD+ <=> Acetoacetyl-CoA + NADH + H+ (R01975, EC 1.1.1.35). Catalysed by 3-hydroxyacyl-CoA dehydrogenase / enoyl-CoA hydratase / 3-hydroxybutyryl-CoA epimerase: FSB73_05890.
- Acetoacetyl-CoA => Acetyl-CoA. 2 Acetyl-CoA <=> CoA + Acetoacetyl-CoA (R00238, EC 2.3.1.9). Catalysed by acetyl-CoA C-acetyltransferase: FSB73_01215.
- L-2-Aminoadipate 6-semialdehyde <=> L-2-Aminoadipate (R13037). Catalysed by L-aminoadipate-semialdehyde dehydrogenase: FSB73_02710.
- [Dihydrolipoyllysine-residue succinyltransferase] S-glutaryldihydrolipoyllysine => Glutaryl-CoA. Glutaryl-CoA + Enzyme N6-(dihydrolipoyl)lysine <=> CoA + [Dihydrolipoyllysine-residue succinyltransferase] S-glutaryldihydrolipoyllysine (R02571, EC 2.3.1.61). Catalysed by 2-oxoglutarate dehydrogenase E2 component (dihydrolipoamide succinyltransferase): odhB (FSB73_13005), FSB73_13740.
- Enzyme N6-(dihydrolipoyl)lysine => Enzyme N6-(lipoyl)lysine. Enzyme N6-(dihydrolipoyl)lysine + NAD+ <=> Enzyme N6-(lipoyl)lysine + NADH + H+ (R07618, EC 1.8.1.4). Catalysed by dihydrolipoyl dehydrogenase: lpdA (FSB73_01625).
